# Quorum sensing - Paenibacillus vortex
KEGG pathway pvo02024
Organism: Paenibacillus vortex (Prokaryotes > Bacteria > Bacilli > Paenibacillus)
Projected from a reference pathway through KEGG orthologs, so not all of it need apply to this organism.
Class: Cellular Processes > Cellular community - prokaryotes

Quorum sensing (QS) is a regulatory system that allows bacteria to share information about cell density and adjust gene expression accordingly. All QS bacteria produce and release chemical signal molecules called autoinducers (AIs) that increase in concentration as a function of cell density. The most commonly studied AIs belong to one of the following three categories: acylated homoserine lactones, also referred to as AI-1, used by Gram-negative bacteria; peptide signals, used by Gram-positive bacteria; and AI-2, used by both Gram-negative and Gram-positive bacteria. QS can be divided into at least 4 steps: production of AIs by the bacterial cell; release of AIs, either actively or passively, into the surrounding environment; recognition of AIs by specific receptors; and leading to changes in gene regulation once they exceed a threshold concentration. The processes controlled by QS include virulence, competence, conjugation, antibiotic production, motility, sporulation, and biofilm formation.

Interactions and regulation (reference wiring, genes placed by orthology):
* PVOR_08910 [comP] activates PVOR_08915 [comA] by phosphorylation.
* PVOR_02756 [spo0F] activates PVOR_13075 [spo0A] by phosphorylation.
* PVOR_18299 [nisR] induces expression of PVOR_18299 [nisR].

Genes:
* PVOR_14349: RNA chaperone Hfq [K03666]
* PVOR_13569: anthranilate synthase component I [K01657; EC 4.1.3.27]
* PVOR_11795: ABC transporter substrate binding protein [K02055]
* PVOR_21389: putative periplasmic solute-bindingprotein [K02055]
* PVOR_11780: ABC transporter permease protein [K02053]
* PVOR_21379: hypothetical protein [K02053]
* PVOR_11785: ABC transporter permease protein [K02054]
* PVOR_21384: ABC transporter permease protein [K02054]
* PVOR_11790: ABC transporter ATP-binding protein [K02052]
* PVOR_21374: ABC transporter related protein [K02052]
* PVOR_03540: AMP-dependent synthetase and ligase [K01897; EC 6.2.1.3]
* PVOR_17169: tyrocidine synthetase II [K01897; EC 6.2.1.3]
* PVOR_04208: transcriptional regulator, Crp/Fnr family protein [K10914]
* PVOR_12785: transcriptional regulator, Crp/Fnr family protein [K10914]
* PVOR_13269: riboflavin biosynthesis protein RibD [K11752; EC 3.5.4.26, 1.1.1.193]
* PVOR_15499: hypothetical protein [K09936]
* PVOR_15509: hypothetical protein [K09936]
* PVOR_11810: Accessory protein regulator B [K07813]
* PVOR_23099: Accessory protein regulator B [K07813]
* PVOR_11239: extracellular solute-binding protein family 5 [K15580]
* PVOR_11244: binding-protein-dependent transport systems inner membrane component [K15581]
* PVOR_11249: binding-protein-dependent transport systems inner membrane component [K15582]
* PVOR_11254: oligopeptide/dipeptide ABC transporter, ATPase subunit [K15583]
* PVOR_11259: ABC transporter related protein [K10823]
* PVOR_04348: extracellular solute-binding protein family 5 [K02035]
* PVOR_16274: ABC-type dipeptide transport system, periplasmic component [K02035]
* PVOR_00540: binding-protein-dependent transport systems inner membrane component [K02033]
* PVOR_01840: binding-protein-dependent transport systems inner membrane component [K02033]
* PVOR_04333: binding-protein-dependent transport systems inner membrane component [K02033]
* PVOR_08190: binding-protein-dependent transport systems inner membrane component [K02033]
* PVOR_08885: binding-protein-dependent transport systems inner membrane component [K02033]
* PVOR_16279: ABC transporter permease protein [K02033]
* PVOR_17264: binding-protein-dependent transport systems inner membrane component [K02033]
* PVOR_00535: binding-protein-dependent transport systems inner membrane component [K02034]
* PVOR_01835: binding-protein-dependent transport systems inner membrane component [K02034]
* PVOR_08185: peptide/nickel transport system permease protein [K02034]
* PVOR_08890: binding-protein-dependent transport systems inner membrane component [K02034]
* PVOR_16284: peptide ABC transporter [K02034]
* PVOR_17259: binding-protein-dependent transport systems inner membrane component [K02034]
* PVOR_01830: oligopeptide/dipeptide ABC transporter, ATPase subunit [K02031]
* PVOR_04328: oligopeptide/dipeptide ABC transporter, ATPase subunit [K02031]
* PVOR_08195: ABC transporter related protein [K02031]
* PVOR_08895: oligopeptide/dipeptide ABC transporter, ATPase subunit [K02031]
* PVOR_16264: oligopeptide ABC transporter ATP-binding protein [K02031]
* PVOR_17254: oligopeptide ABC transporter ATP-binding protein [K02031]
* PVOR_21139: oligopeptide/dipeptide ABC transporter, ATPase subunit [K02031]
* PVOR_01825: oligopeptide/dipeptide ABC transporter, ATPase subunit [K02032]
* PVOR_04323: oligopeptide/dipeptide ABC transporter, ATPase subunit [K02032]
* PVOR_08900: ABC transporter related protein [K02032]
* PVOR_16269: oligopeptide/dipeptide ABC transporter, ATPase subunit [K02032]
* PVOR_21134: oligopeptide/dipeptide ABC transporter, ATPase subunit [K02032]
* PVOR_02085: membrane protein insertase, YidC/Oxa1 family [K03217]
* PVOR_08910: PAS/PAC sensor signal transduction histidine kinase [K07680; EC 2.7.13.3]
* PVOR_08915: two component transcriptional regulator, LuxR family protein [K07691]
* PVOR_31229: preprotein translocase, SecE subunit [K03073]
* PVOR_03555: preprotein translocase, SecG subunit [K03075]
* PVOR_31034: preprotein translocase, SecY subunit [K03076]
* PVOR_09949: preprotein translocase, YajC subunit [K03210]
* PVOR_08480: SecA DEAD domain-containing protein [K03070; EC 7.4.2.8]
* PVOR_31724: preprotein translocase, SecA subunit [K03070; EC 7.4.2.8]
* PVOR_22984: signal recognition particle-docking protein FtsY [K03110]
* PVOR_22939: signal recognition particle protein [K03106; EC 3.6.5.4]
* PVOR_31849: two component transcriptional regulator, LuxR family protein [K07692]
* PVOR_02756: response regulator receiver protein [K02490]
* PVOR_13075: sporulation transcriptional activator Spo0A [K07699]
* PVOR_18299: two component transcriptional regulator, winged helix family protein [K20488]
